Tyrosine metabolism - Pseudorhizobium flavum
KEGG pathway rfv00350
Organism: Pseudorhizobium flavum (Prokaryotes > Bacteria > Alphaproteobacteria > Pseudorhizobium)
Projected from a reference pathway through KEGG orthologs, so not all of it need apply to this organism.
Only part of this genome's gene assignments is listed here.
Class: Metabolism > Amino acid metabolism

Reactions
* L-Tyrosine <=> 3-(4-Hydroxyphenyl)pyruvate. L-Tyrosine + 2-Oxoglutarate <=> 3-(4-Hydroxyphenyl)pyruvate + L-Glutamate (R00734, EC 2.6.1.1, 2.6.1.9). Catalysed by aspartate aminotransferase: RFYW14_02344; histidinol-phosphate aminotransferase: RFYW14_01152, RFYW14_03323.
* 3-Fumarylpyruvate => Pyruvate + Fumarate. 3-Fumarylpyruvate + H2O <=> Fumarate + Pyruvate (R01085, EC 3.7.1.20). Catalysed by fumarylpyruvate hydrolase: RFYW14_03349.
* 2,4-Dihydroxyhept-2-enedioate => Succinate semialdehyde. Succinate semialdehyde + Pyruvate <=> 2,4-Dihydroxyhept-2-enedioate (R01647, EC 4.1.2.52). Catalysed by 4-hydroxy-2-oxoheptanedioate aldolase: RFYW14_01156.
* Succinate semialdehyde => Succinate. Succinate semialdehyde + NAD+ + H2O <=> Succinate + NADH + H+ (R00713, EC 1.2.1.16). Catalysed by succinate-semialdehyde dehydrogenase / glutarate-semialdehyde dehydrogenase: RFYW14_02968, RFYW14_03784.
* Succinate semialdehyde => Succinate. Succinate semialdehyde + NADP+ + H2O <=> Succinate + NADPH + H+ (R00714, EC 1.2.1.16, 1.2.1.79). Catalysed by succinate-semialdehyde dehydrogenase / glutarate-semialdehyde dehydrogenase: RFYW14_02968, RFYW14_03784.
* 3,4-Dihydroxyphenylethyleneglycol <=> 3,4-Dihydroxymandelaldehyde. 3,4-Dihydroxyphenylethyleneglycol + NAD+ <=> 3,4-Dihydroxymandelaldehyde + NADH + H+ (R04880, EC 1.1.1.1). Catalysed by alcohol dehydrogenase: RFYW14_02315; S-(hydroxymethyl)glutathione dehydrogenase / alcohol dehydrogenase: adhC1 (RFYW14_01780); alcohol dehydrogenase, propanol-preferring: RFYW14_02315, RFYW14_00684, RFYW14_03098, RFYW14_04090.
